# Toluene degradation - Mycobacterium gallinarum
KEGG pathway mgau00623
Organism: Mycobacterium gallinarum (Prokaryotes > Bacteria > Actinomycetota > Mycobacterium)
Derived from the reference map by orthology, which does not show that the pathway is active here.
Class: Metabolism > Xenobiotics biodegradation and metabolism

## Reactions
Benzylsuccinate => Benzylsuccinyl-CoA. Benzylsuccinate + Succinyl-CoA <=> Benzylsuccinyl-CoA + Succinate (R05588, EC 2.8.3.15). Catalysed by benzylsuccinate CoA-transferase BbsF subunit: MGALJ_32240.
3-Chloro-2-methyldienelactone => 3-Chloro-2-methylmaleylacetate. 3-Chloro-2-methyldienelactone + H2O <=> 3-Chloro-2-methylmaleylacetate (R09220, EC 3.1.1.45). Catalysed by carboxymethylenebutenolidase: MGALJ_08370, MGALJ_16420.
2-Chloro-5-methyl-cis-dienelactone => 2-Chloro-5-methylmaleylacetate. 2-Chloro-5-methyl-cis-dienelactone + H2O <=> 2-Chloro-5-methylmaleylacetate (R09222, EC 3.1.1.45). Catalysed by carboxymethylenebutenolidase: MGALJ_08370, MGALJ_16420.
